One subsystem of SRR22360836_bin.4 (ParkinsonLab/Chicken_microbiome), a genome-scale metabolic model of Massilicoli timonensis: 3 reactions and 2 genes.
The model file names no subsystems; reactions are grouped by the subsystem or pathway that their identifiers have in BiGG, VMH, KEGG or MetaCyc, so a group may be only a fragment of its pathway.

1. ATP:carbamate phosphotransferase, EC 2.7.2.2
   ATP + CO2 + NH3 ⇌ 2 H+ + ADP + Carbamoylphosphate  (cytosol)
   Genes: k141_10077_1044_1961

2. ATP:carbamate phosphotransferase, EC 2.7.2.2
   ATP + Carbamate ⇌ ADP + Carbamoylphosphate  (cytosol)
   Genes: k141_10077_1044_1961

3. L-Arginine iminohydrolase, EC 3.5.3.6
   H2O + L-Arginine → NH3 + Citrulline  (cytosol)
   Genes: k141_84600_1240_5

Genes: k141_10077_1044_1961, k141_84600_1240_5

Subsystem: ARGDEGRAD-PWY2